Amino sugar and nucleotide sugar metabolism in Cyanidioschyzon merolae strain 10D
Subsystem of Path2Models BMID000000141432, a genome-scale metabolic model of Cyanidioschyzon merolae strain 10D. It holds 23 reactions and 25 genes.
The model assigns no subsystems; reactions are grouped by the KEGG pathway of their KEGG reaction, so a group may be only a fragment of its pathway. Arrows are two-way because the pipeline did not curate directions.

1. UDP-glucuronate 4-epimerase (MNXR5459_i), EC 5.1.3.6
   UDP-alpha-D-galacturonate ⇌ UDP-alpha-D-glucuronate(3-)  (intracellular)
   Genes: CYME_CMR075C

2. UDP-glucose:NAD+ 6-oxidoreductase (MNXR24865_i), EC 1.1.1.22
   H2O + UDP-D-glucose(2-) + 2 NAD(+) ⇌ 3 H(+) + 2 NADH(2-) + UDP-alpha-D-glucuronate(3-)  (intracellular)
   Genes: CYME_CMB031C or CYME_CMT471C

3. NADH:ferricytochrome-b5 oxidoreductase (MNXR14528_i), EC 1.6.2.2
   2 ferrocytochrome b5 + NAD(+) ⇌ NADH(2-) + 2 ferricytochrome b5  (intracellular)
   Genes: CYME_CMS286C

4. N-Acetyl-D-glucosamine 1-phosphate 1,6-phosphomutase (MNXR377_i), EC 5.4.2.3
   N-acetyl-D-glucosamine 6-phosphate ⇌ N-acetyl-alpha-D-glucosamine 1-phosphate(2-)  (intracellular)
   Genes: CYME_CMO272C

5. acetyl-CoA:D-glucosamine-6-phosphate N-acetyltransferase (MNXR375_i), EC 2.3.1.4
   H(+) + CoA + N-acetyl-D-glucosamine 6-phosphate ⇌ acetyl-CoA(4-) + 2-ammonio-2-deoxy-D-glucopyranose 6-phosphate(1-)  (intracellular)
   Genes: CYME_CMN031C or CYME_CMS020C

6. L-glutamine:D-fructose-6-phosphate isomerase (deaminating) (MNXR37162_i), EC 2.6.1.16
   L-glutamine zwitterion + beta-D-fructofuranose 6-phosphate(2-) ⇌ 2-ammonio-2-deoxy-D-glucopyranose 6-phosphate(1-) + L-glutamate  (intracellular)
   Genes: CYME_CMK166C

7. D-glucosamine-6-phosphate aminohydrolase (ketol isomerizing) (MNXR37125_i), EC 3.5.99.6
   H2O + 2-ammonio-2-deoxy-D-glucopyranose 6-phosphate(1-) ⇌ NH4(+) + beta-D-fructofuranose 6-phosphate(2-)  (intracellular)
   Genes: CYME_CMK166C

8. alpha-D-Glucose 6-phosphate ketol-isomerase (MNXR35757_i), EC 5.3.1.9
   beta-D-fructofuranose 6-phosphate(2-) ⇌ alpha-D-glucose 6-phosphate(2-)  (intracellular)
   Genes: CYME_CMO124C or CYME_CMT497C

9. alpha-D-Glucose 1-phosphate 1,6-phosphomutase (MNXR34277_i), EC 5.4.2.10, 5.4.2.2, 5.4.2.5, 5.4.2.6, 5.4.2.8
   alpha-D-glucose 6-phosphate(2-) ⇌ alpha-D-glucose 1-phosphate(2-)  (intracellular)
   Genes: CYME_CMJ272C or CYME_CMT285C

10. UTP:alpha-D-glucose-1-phosphate uridylyltransferase (MNXR37123_i), EC 2.7.7.9
   H(+) + diphosphate(3-) + UDP-D-glucose(2-) ⇌ H(+) + UTP (3-) + alpha-D-glucose 1-phosphate(2-)  (intracellular)
   Genes: CYME_CMS159C

11. UDP-glucose:alpha-D-galactose-1-phosphate uridylyltransferase (MNXR56013_i), EC 2.7.7.12
   alpha-D-galactose 1-phosphate(2-) + UDP-D-glucose(2-) ⇌ alpha-D-glucose 1-phosphate(2-) + UDP-alpha-D-galactose  (intracellular)
   Genes: CYME_CMQ030C

12. UDP-glucose 4-epimerase (MNXR55998_i), EC 5.1.3.2
   UDP-D-glucose(2-) ⇌ UDP-alpha-D-galactose  (intracellular)
   Genes: CYME_CMA041C

13. UTP:alpha-D-galactose-1-phosphate uridylyltransferase (MNXR55540_i), EC 2.7.7.10
   H(+) + diphosphate(3-) + UDP-alpha-D-galactose ⇌ H(+) + UTP (3-) + alpha-D-galactose 1-phosphate(2-)  (intracellular)
   Genes: CYME_CMQ030C

14. ATP:D-galactose 1-phosphotransferase (MNXR32659_i), EC 2.7.1.6
   H(+) + alpha-D-galactose 1-phosphate(2-) + ADP ⇌ ATP + D-galactopyranose  (intracellular)
   Genes: CYME_CMN198C

15. ATP:alpha-D-glucose 6-phosphotransferase (MNXR14890_i), EC 2.7.1.1, 2.7.1.2
   H(+) + alpha-D-glucose 6-phosphate(2-) + ADP ⇌ ATP + alpha-D-glucose  (intracellular)
   Genes: CMO276C

16. Polyphosphate:D-glucose 6-phosphotransferase (MNXR14977_i), EC 2.7.1.63
   an oligophosphate + alpha-D-glucose ⇌ an oligophosphate + alpha-D-glucose 6-phosphate(2-)  (intracellular)
   Genes: CMO276C

17. ATP:D-fructose 6-phosphotransferase (MNXR35952_i), EC 2.7.1.1, 2.7.1.4
   H(+) + ADP + beta-D-fructofuranose 6-phosphate(2-) ⇌ beta-D-fructofuranose + ATP  (intracellular)
   Genes: CYME_CMG166C

18. D-mannose-6-phosphate aldose-ketose-isomerase (MNXR35641_i), EC 5.3.1.8
   beta-D-fructofuranose 6-phosphate(2-) ⇌ D-mannopyranose 6-phosphate(2-)  (intracellular)
   Genes: CYME_CMQ359C

19. D-mannose 6-phosphate 1,6-phosphomutase (MNXR4351_i), EC 5.4.2.8
   alpha-D-mannose 1-phosphate(2-) ⇌ D-mannopyranose 6-phosphate(2-)  (intracellular)
   Genes: CYME_CMC121C or CYME_CMQ067C or CYME_CMT314C

20. N-Acetyl-D-glucosamine-6-phosphate amidohydrolase (MNXR542_i), EC 3.5.1.25
   H2O + N-acetyl-D-glucosamine 6-phosphate ⇌ acetate + 2-ammonio-2-deoxy-D-glucopyranose 6-phosphate(1-)  (intracellular)
   Genes: CYME_CMN031C or CYME_CMS020C

21. UDP-6-sulfo-6-deoxyglucose sulfohydrolase (MNXR56706_i), EC 3.13.1.1
   H2O + UDP-alpha-D-6-sulfoquinovose ⇌ UDP-D-glucose(2-) + HSO(3)(-)  (intracellular)
   Genes: CYME_CMR012C

22. GTP:alpha-D-mannose-1-phosphate guanylyltransferase (MNXR3412_i), EC 2.7.7.13
   H(+) + GTP + alpha-D-mannose 1-phosphate(2-) ⇌ diphosphate(3-) + GDP-alpha-D-mannose  (intracellular)
   Genes: CYME_CML145C or CYME_CMO003C

23. GDP:D-mannose-1-phosphate guanylyltransferase (MNXR55693_i), EC 2.7.7.22
   H(+) + GDP-alpha-D-mannose + phosphate ⇌ H(+) + GDP(2-) + alpha-D-mannose 1-phosphate(2-)  (intracellular)
   Genes: CYME_CML145C or CYME_CMO003C